5-phospho-alpha-D-ribose 1-diphosphate biosynthesis in Candidatus Thiodiazotropha endoloripes

Class: Metabolic intermediate biosynthesis. Proteins placed by automatic annotation (unreviewed entries).

Sub-pathway: 5-phospho-alpha-D-ribose 1-diphosphate from D-ribose 5-phosphate (route I)
Step 1 of 1: ribose-phosphate diphosphokinase (EC 2.7.6.1). Genes: prs (A3196_01710, A0A1E2ULD7)
  D-ribose 5-phosphate + ATP = 5-phospho-alpha-D-ribose 1-diphosphate + AMP + H(+) [RHEA:15609]

Sub-pathway: 5-phospho-alpha-D-ribose 1-diphosphate from D-ribose 5-phosphate (route II)
Step 3 of 3: ribose 1,5-bisphosphate phosphokinase (EC 2.7.4.23). Genes: A3196_19015 (A0A1E2UHU1)
  alpha-D-ribose 1,5-bisphosphate + ATP = 5-phospho-alpha-D-ribose 1-diphosphate + ADP [RHEA:20109]
